Organism: Kribbella pittospori. Proteins placed by automatic annotation (unreviewed entries).

Sub-pathway: L-tryptophan from chorismate
Step 1 of 5: anthranilate synthase (EC 4.1.3.27). Genes: trpE (E0H73_05095, A0A4R0L3U9)
  chorismate + L-glutamine = anthranilate + pyruvate + L-glutamate + H(+) [RHEA:21732]
Step 2 of 5: anthranilate phosphoribosyltransferase (EC 2.4.2.18). Genes: trpD (E0H73_03595, A0A4R0KY20), trpD (E0H73_31825, A0A4V6N4S3)
  N-(5-phospho-beta-D-ribosyl)anthranilate + diphosphate = 5-phospho-alpha-D-ribose 1-diphosphate + anthranilate [RHEA:11768]
Step 4 of 5: indole-3-glycerol-phosphate synthase (EC 4.1.1.48). Genes: trpC (E0H73_05110, A0A4R0KYT4)
  1-(2-carboxyphenylamino)-1-deoxy-D-ribulose 5-phosphate + H(+) = (1S,2R)-1-C-(indol-3-yl)glycerol 3-phosphate + CO2 + H2O [RHEA:23476]
Step 5 of 5: tryptophan synthase (EC 4.2.1.20). Genes: trpB (E0H73_26285, A0A4R0KEK4), trpB (E0H73_05115, A0A4R0L2A8), trpA (E0H73_05120, A0A4R0LBC9)
  (1S,2R)-1-C-(indol-3-yl)glycerol 3-phosphate + L-serine = D-glyceraldehyde 3-phosphate + L-tryptophan + H2O [RHEA:10532]

Pathway: L-tryptophan biosynthesis (amino-acid biosynthesis) in Kribbella pittospori.
